Circadian rhythm

Organism: Beta vulgaris
Source: Plant Reactome R-BVU-8933811; GO: circadian rhythm (GO:0007623)

Inferred computationally, by protein orthology, from the curated rice pathway; names of forms and residue numbers follow that pathway's proteins.

Steps (the source gives no order; links and order are inferred where one step's product is used by another):

Reaction 1: Expression of PRR95
Outputs: Homologues of PRR95
Takes place in: nucleoplasm
Where:
  Homologues of PRR95 = any of LOC104888159, LOC104902773
Next: step 2

Reaction 2: Expression of CCA1
Outputs: LOC104901408
Takes place in: nucleoplasm
Activated by: CK2 alpha:CK2 beta | PIF3:PHYA
Inhibited by: Homologues of PRR73 | Homologues of PRR95 | LOC104902550
Where:
  CK2 alpha:CK2 beta = complex of Homologues of CK2 beta, LOC104894938
  Homologues of CK2 beta = any of LOC104908086, LOC104905242
  Homologues of PRR73 = any of BTC1, PRR7
  PIF3:PHYA = complex of Ghost homologue of PIF3, LOC104895394
Next: step 4, step 3

Reaction 3: Phosphorylation of CCA1
Equation: LOC104901408 + ATP => ADP + phosphorylated LOC104901408
Takes place in: nucleoplasm
Catalysed by: CK2 alpha:CK2 beta, protein serine/threonine kinase activity (EC 2.7.11.-)
Next: step 4

Reaction 4: Expression of PRR1/TOC1
Outputs: LOC104894013
Takes place in: nucleoplasm
Inhibited by: LOC104901408
Next: step 5, step 6

Reaction 5: Expression of CHE
Outputs: LOC104902550
Takes place in: nucleoplasm
Inhibited by: LOC104894013
Next: step 2

Reaction 6: ubiquitin mediated degradation of TOC1
Inputs: LOC104894013
Takes place in: nucleoplasm
Inhibited by: ZTL:GI
Where:
  ZTL:GI = complex of LOC104902393, Ghost homologue of OsGI

Reaction 7: conversion of active PHYA into inactive PHYA
Equation: LOC104895394 (active) => LOC104895394 (inactive)
Takes place in: cytosol
Next: step 9, step 8

Reaction 8: conversion of inactive PHYA into active PHYA
Equation: LOC104895394 (inactive) => LOC104895394 (active)
Takes place in: cytosol
Next: step 9, step 7

Reaction 9: translocation of PHYA from cytosol to nucleoplasm
Equation: LOC104895394 [cytosol] => LOC104895394 [nucleoplasm]

Reaction 10: conversion of active PHYB into inactive PHYB
Equation: LOC104888452 (active) => LOC104888452 (inactive)
Takes place in: cytosol
Activated by: Far-red light
Where:
  Far-red light = photon
Next: step 12, step 11

Reaction 11: conversion of inactive PHYB into active PHYB
Equation: LOC104888452 (inactive) => LOC104888452 (active)
Takes place in: cytosol
Activated by: Red light
Where:
  Red light = photon
Next: step 12, step 10

Reaction 12: translocation of PHYB from cytosol to nucleoplasm
Equation: LOC104888452 [cytosol] => LOC104888452 [nucleoplasm]

Reaction 13: Activation of CRY
Outputs: CRY
Takes place in: nucleoplasm
Activated by: Blue light
Where:
  CRY = any of LOC104892284, LOC104887943
  Blue light = photon
Next: step 14

Reaction 14: Formation of COP1:SPA1 complex
Equation: Homologues of COP1 + Homologues of SPA1 => COP1:SPA1
Takes place in: nucleoplasm
Inhibited by: CRY
Where:
  Homologues of COP1 = any of LOC104902723, LOC104900925
  Homologues of SPA1 = any of LOC104892192, LOC104886596
  COP1:SPA1 = complex of Homologues of COP1, Homologues of SPA1
Next: step 15

Reaction 15: ubiquitin mediated degradation of HY5
Inputs: LOC104887661
Takes place in: nucleoplasm
Inhibited by: COP1:SPA1

Members (20): BTC1, LOC104886596, LOC104887661, LOC104887943, LOC104888159, LOC104888452, LOC104892192, LOC104892284, LOC104894013, LOC104894938, LOC104895394, LOC104900925, LOC104901408, LOC104902393, LOC104902550, LOC104902723, LOC104902773, LOC104905242, LOC104908086, PRR7